D-alanine biosynthesis in Kocuria soli

Class: Amino-acid biosynthesis. Proteins placed by automatic annotation (unreviewed entries).

Sub-pathway: D-alanine from L-alanine
Step 1 of 1: alanine racemase (EC 5.1.1.1). Genes: alr (EDL96_06255, A0A3N3ZQP3)
  L-alanine = D-alanine [RHEA:20249]
